One subsystem of AGORA2 Clostridiales incertae sedis nov ERR1022419, a genome-scale metabolic model of Clostridiales incertae sedis nov ERR1022419, version 2.01: 15 reactions and 17 genes.

- H2O + NAD+ => AMP + 2 H+ + NMN in the cytosol. NAD diphosphatase (EC 3.6.1.22, 3.6.1.9), encoded by Clostridiales_incertae_sedis_nov_ERR1022419.RAST.CDS.2808.
- ATP + H+ + NMN => NAD+ + Diphosphate in the cytosol. nicotinamide-nucleotide adenylyltransferase (EC 2.7.7.1, 2.7.7.18), encoded by Clostridiales_incertae_sedis_nov_ERR1022419.RAST.CDS.2405. Rhea 21363; KEGG R00137; MetaNetX MNXR95841.
- H2O + NMN <=> Ammonium + Nicotinate D-ribonucleotide in the cytosol. Nicotinamide-D-Ribonucleotide Amidohydrolase (EC 3.5.1.42), encoded by Clostridiales_incertae_sedis_nov_ERR1022419.RAST.CDS.2511. MetaNetX MNXR83456.
- ATP + H+ + Nicotinate D-ribonucleotide => Deamino-NAD+ + Diphosphate in the cytosol. Nicotinate-Nucleotide Adenylyltransferase (EC 2.7.7.1, 2.7.7.18), encoded by Clostridiales_incertae_sedis_nov_ERR1022419.RAST.CDS.2405. Rhea 22863; KEGG R03005; MetaNetX MNXR101978.
- ATP + Deamino-NAD+ + Ammonium => AMP + H+ + NAD+ + Diphosphate in the cytosol. NAD synthase (nh3) (EC 6.3.1.5, 6.3.5.1), encoded by Clostridiales_incertae_sedis_nov_ERR1022419.RAST.CDS.3850. Rhea 21191; KEGG R00189; MetaNetX MNXR101897.
- 5,6-Dimethylbenzimidazole + Nicotinate D-ribonucleotide => N1-(5-Phospho-alpha-D-ribosyl)-5,6-dimethylbenzimidazole + H+ + Nicotinate in the cytosol. Nicotinate-nucleotide dimethylbenzimidazole phosphoribosyltransferase (EC 2.4.2.21), encoded by Clostridiales_incertae_sedis_nov_ERR1022419.RAST.CDS.868. MetaNetX MNXR3837.
- ATP + H2O + Nicotinate + 5-Phospho-alpha-D-ribose 1-diphosphate => ADP + Nicotinate D-ribonucleotide + phosphate + Diphosphate in the cytosol. nicotinic acid mononucleotide pyrophosphorylase (EC 6.3.4.21), encoded by Clostridiales_incertae_sedis_nov_ERR1022419.RAST.CDS.125.
- H2O + Nicotinate D-ribonucleotide => Nicotinate D-ribonucleoside + phosphate in the cytosol. Nicotinate D-Ribonucleotide Phosphohydrolase (EC 3.1.3.-, 3.1.3.5), encoded by Clostridiales_incertae_sedis_nov_ERR1022419.RAST.CDS.3653 or (Clostridiales_incertae_sedis_nov_ERR1022419.RAST.CDS.533 or Clostridiales_incertae_sedis_nov_ERR1022419.RAST.CDS.1801). Rhea 30938; KEGG R03346; MetaNetX MNXR102027.
- H+ + Nicotinate + alpha-D-Ribose 1-phosphate <=> Nicotinate D-ribonucleoside + phosphate in the cytosol. nucleotide phosphatase (EC 2.4.2.1), encoded by Clostridiales_incertae_sedis_nov_ERR1022419.RAST.CDS.847 or Clostridiales_incertae_sedis_nov_ERR1022419.RAST.CDS.3844 or Clostridiales_incertae_sedis_nov_ERR1022419.RAST.CDS.295. MetaNetX MNXR3856.
- H+ + Nicotinate + 5-Phospho-alpha-D-ribose 1-diphosphate => Nicotinate D-ribonucleotide + Diphosphate in the cytosol. NAPRTase (EC 2.4.2.11), encoded by Clostridiales_incertae_sedis_nov_ERR1022419.RAST.CDS.125. MetaNetX MNXR101910.
- ATP + NAD+ => ADP + H+ + NADP+ in the cytosol. NAD Kinase (EC 2.7.1.23), encoded by Clostridiales_incertae_sedis_nov_ERR1022419.RAST.CDS.2352. Rhea 18632; KEGG R00104; MetaNetX MNXR101882.
- dTTP + NAD+ => dTDP + H+ + NADP+ in the cytosol. NAD kinase (dTTP) (EC 2.7.1.23), encoded by Clostridiales_incertae_sedis_nov_ERR1022419.RAST.CDS.2352. MetaNetX MNXR94325.
- Hydrogen peroxide + H+ + NADH => 2 H2O + NAD+ in the cytosol. NADH peroxidase, encoded by Clostridiales_incertae_sedis_nov_ERR1022419.RAST.CDS.2570 or Clostridiales_incertae_sedis_nov_ERR1022419.RAST.CDS.2571.
- phosphate + N-Ribosylnicotinamide <=> H+ + Nicotinamide + alpha-D-Ribose 1-phosphate in the cytosol. Purine-Nucleoside Phosphorylase (EC 2.4.2.-, 2.4.2.1), encoded by Clostridiales_incertae_sedis_nov_ERR1022419.RAST.CDS.295 or Clostridiales_incertae_sedis_nov_ERR1022419.RAST.CDS.847 or Clostridiales_incertae_sedis_nov_ERR1022419.RAST.CDS.3844. KEGG R02294; MetaNetX MNXR103048.
- H2O + Nicotinamide => Nicotinate + Ammonium in the cytosol. nicotinamidase (EC 3.5.1.19), encoded by Clostridiales_incertae_sedis_nov_ERR1022419.RAST.CDS.3851 or Clostridiales_incertae_sedis_nov_ERR1022419.RAST.CDS.3453. MetaNetX MNXR83458.

Subsystem: NAD metabolism